Organism: Alloiococcus otitis ATCC 51267. Proteins placed by automatic annotation (unreviewed entries).

Sub-pathway: CO(2) and NH(3) from carbamoyl phosphate
Step 1 of 1: carbamate kinase (EC 2.7.2.2). Genes: HMPREF9698_01338 (K9EQF5)
  hydrogencarbonate + NH4(+) + ATP = carbamoyl phosphate + ADP + H2O + H(+) [RHEA:10152]

Pathway: carbamoyl phosphate degradation (metabolic intermediate metabolism) in Alloiococcus otitis ATCC 51267.
